Organism: Solanum tuberosum
Source: PotatoCyc_SGN Gramene table (computationally predicted pathway/genome database)

Steps:
1. oxaloacetate + L-glutamate <=> L-aspartate + 2-oxoglutarate (EC 2.6.1.1)
   enzyme: ASPARTATE AMINOTRANSFERASE, encoded by SGNU274865, SGNU272787, SGNU289079, SGNU271624, SGNU276440, SGNU292684, SGNU271172, SGNU274872, SGNU270972, SGNU292600, SGNU269808, SGNU287998, SGNU283585, SGNU271623, SGNU271639, SGNU289082

Genes (16): SGNU274865, SGNU272787, SGNU289079, SGNU271624, SGNU276440, SGNU292684, SGNU271172, SGNU274872, SGNU270972, SGNU292600, SGNU269808, SGNU287998, SGNU283585, SGNU271623, SGNU271639, SGNU289082

Pathway name: aspartate biosynthesis and degradation

Identifier: ASPARTATESYN-PWY
Synonyms: L-aspartate biosynthesis and degradation
Pathway class: L-aspartate Biosynthesis
Part of: superpathway of aspartate and asparagine biosynthesis; interconversion of aspartate and asparagine.
Linked pathways: L-aspartate -> homoserine biosynthesis -> NAD biosynthesis I (from aspartate) -> Amino Acid Biosynthesis -> phosphopantothenate biosynthesis I; oxaloacetate -> TCA cycle
Evidence in the reference record: experimental

Summary (from the reference record of this pathway):
In addition to be a building block for protein synthesis, aspartate, along with glutamate, glutamine, and asparagine are used to transport nitrogen through out the plant, and they represent 70% total free amino acids in Arabidopsis. Nitrogen is first assimilated from the soil into glutamine and glutamate via glutamine synthetase and glutamate synthase, and later into aspartate and asparagine via aspartate aminotransferase and asparagine synthetase. There are six genes in Arabidopsis that encode aspartate aminotransferase, two for the cytosolic isoform (ASP2 and ASP4), two (ASP5 and AtAAT) for the chloroplast, one (ASP1) for mitochondrial, and one (ASP3) for peroxisomal. ASP2 encodes the major cytosolic isoform. It is responsible for synthesizing the bulk of aspartate in the light, which supplies the precursor for asparagine synthesis in the dark[PMID 12068109]. The chloroplast, mitochondrial and peroxisomal isoforms, along with malate dehydrogenase, are predicted to be involved in shuttling reducing powers (NADH) between subcellular compartments via the malate-aspartate shuttle[PMID 16623902].
